Purine and Pyrimidine Biosynthesis in Ruegeria marina CGMCC 1 9108
Subsystem of EMBL GEMs Ruegeria marina CGMCC 1 9108, a genome-scale metabolic model of Ruegeria marina CGMCC 1 9108. It holds 19 reactions and 22 genes.
The model file names no subsystems; reactions are grouped by the subsystem or pathway that their identifiers have in BiGG, VMH, KEGG or MetaCyc, so a group may be only a fragment of its pathway.

1. Adenylosuccinate synthase (ADSS), EC 6.3.4.4
   L-Aspartate + GTP + IMP -> N6-(1,2-Dicarboxyethyl)-AMP + GDP + 2 H+ + Phosphate  (cytosol)
   Genes: WP_093030205.1

2. Adenylsuccinate lyase (ADSL1r), EC 4.3.2.2
   N6-(1,2-Dicarboxyethyl)-AMP <-> AMP + Fumarate  (cytosol)
   Genes: WP_093029327.1

3. Adenylosuccinate lyase (ADSL2r), EC 4.3.2.2
   (S)-2-[5-Amino-1-(5-phospho-D-ribosyl)imidazole-4-carboxamido]succinate <-> 5-Amino-1-(5-Phospho-D-ribosyl)imidazole-4-carboxamide + Fumarate  (cytosol)
   Genes: WP_093029327.1

4. Phosphoribosylaminoimidazolecarboxamide formyltransferase (AICART), EC 2.1.2.3
   10-Formyltetrahydrofolate + 5-Amino-1-(5-Phospho-D-ribosyl)imidazole-4-carboxamide <-> 5-Formamido-1-(5-phospho-D-ribosyl)imidazole-4-carboxamide + 5,6,7,8-Tetrahydrofolate  (cytosol)
   Genes: WP_093028419.1

5. IMP cyclohydrolase (IMPC), EC 3.5.4.10
   H2O + IMP <-> 5-Formamido-1-(5-phospho-D-ribosyl)imidazole-4-carboxamide  (cytosol)
   Genes: WP_093028419.1

6. Phosphoribosylglycinamide formyltransferase (GARFT), EC 2.1.2.2
   10-Formyltetrahydrofolate + N1-(5-Phospho-D-ribosyl)glycinamide <-> N2-Formyl-N1-(5-phospho-D-ribosyl)glycinamide + H+ + 5,6,7,8-Tetrahydrofolate  (cytosol)
   Genes: WP_093026766.1

7. Aspartate carbamoyltransferase (ASPCT), EC 2.1.3.2
   L-Aspartate + Carbamoyl phosphate -> N-Carbamoyl-L-aspartate + H+ + Phosphate  (cytosol)
   Genes: WP_093035476.1

8. Dihydroorotase (DHORTS), EC 3.5.2.3
   (S)-Dihydroorotate + H2O <-> N-Carbamoyl-L-aspartate + H+  (cytosol)
   Genes: WP_093034113.1 or WP_093035468.1 or WP_093037484.1

9. CTP synthase (glutamine) (CTPS2), EC 6.3.4.2
   ATP + L-Glutamine + H2O + UTP -> ADP + CTP + L-Glutamate + 2 H+ + Phosphate  (cytosol)
   Genes: WP_093030190.1

10. Dihydroorotic acid (menaquinone-8) (DHORD5)
   (S)-Dihydroorotate + Menaquinone 8 -> Menaquinol 8 + Orotate  (cytosol)

11. Orotate phosphoribosyltransferase (ORPT), EC 2.4.2.10
   Orotidine 5'-phosphate + Diphosphate <-> Orotate + 5-Phospho-alpha-D-ribose 1-diphosphate  (cytosol)
   Genes: WP_093034105.1

12. Glutamine phosphoribosyldiphosphate amidotransferase (GLUPRT), EC 2.4.2.14
   L-Glutamine + H2O + 5-Phospho-alpha-D-ribose 1-diphosphate -> L-Glutamate + Diphosphate + 5-Phospho-beta-D-ribosylamine  (cytosol)
   Genes: WP_093034071.1

13. Phosphoribosylglycinamide synthase (PRAGSr), EC 6.3.4.13
   ATP + Glycine + 5-Phospho-beta-D-ribosylamine <-> ADP + N1-(5-Phospho-D-ribosyl)glycinamide + H+ + Phosphate  (cytosol)
   Genes: WP_093026765.1 or WP_093027389.1

14. IMP dehydrogenase (IMPD), EC 1.1.1.205
   H2O + IMP + NAD+ -> H+ + NADH + Xanthosine 5'-phosphate  (cytosol)
   Genes: WP_093029155.1 or WP_093029446.1 or WP_093031619.1

15. GMP synthase (GMPS), EC 6.3.5.2
   ATP + Ammonium + Xanthosine 5'-phosphate -> AMP + GMP + 2 H+ + Diphosphate  (cytosol)
   Genes: WP_093027812.1 or WP_093031742.1 or WP_093036017.1

16. GMP synthase (GMPS2), EC 6.3.5.2
   ATP + L-Glutamine + H2O + Xanthosine 5'-phosphate -> AMP + L-Glutamate + GMP + 2 H+ + Diphosphate  (cytosol)
   Genes: WP_093026961.1 or WP_093027812.1 or WP_093031742.1 or WP_093036017.1

17. Orotidine-5'-phosphate decarboxylase (OMPDC), EC 4.1.1.23
   H+ + Orotidine 5'-phosphate -> CO2 + UMP  (cytosol)
   Genes: WP_093029020.1

18. Phosphoribosylaminoimidazole synthase (PRAIS), EC 6.3.3.1
   ATP + 2-(Formamido)-N1-(5-phospho-D-ribosyl)acetamidine -> ADP + 5-amino-1-(5-phospho-D-ribosyl)imidazole + 2 H+ + Phosphate  (cytosol)
   Genes: WP_093026765.1

19. Phosphoribosylaminoimidazolesuccinocarboxamide synthase (PRASCSi), EC 6.3.2.6
   5-amino-1-(5-phospho-D-ribosyl)imidazole-4-carboxylate + L-Aspartate + ATP -> (S)-2-[5-Amino-1-(5-phospho-D-ribosyl)imidazole-4-carboxamido]succinate + ADP + H+ + Phosphate  (cytosol)
   Genes: WP_093033196.1

Genes: WP_093029327.1, WP_093030205.1, WP_093028419.1, WP_093035476.1, WP_093030190.1, WP_093034113.1, WP_093035468.1, WP_093037484.1, WP_093026766.1, WP_093034071.1, WP_093027812.1, WP_093031742.1, WP_093036017.1, WP_093026961.1, WP_093029155.1, WP_093029446.1, WP_093031619.1, WP_093029020.1, WP_093034105.1, WP_093026765.1, WP_093027389.1, WP_093033196.1